N(7)-methylguanine-tRNA biosynthesis in Mesoplasma lactucae ATCC 49193

Class: tRNA modification. Proteins placed by automatic annotation (unreviewed entries).

Member: tRNA (guanine(46)-N(7))-methyltransferase (EC 2.1.1.33). Genes: trmB (CP520_02715, A0A291IRZ4)
  guanosine(46) in tRNA + S-adenosyl-L-methionine = N(7)-methylguanosine(46) in tRNA + S-adenosyl-L-homocysteine [RHEA:42708]
